Protein biosynthesis > ribosome biogenesis > large ribosomal subunit (LSU) > LSU processome > pre-60S ribosomal subunit nuclear assembly > ARPF2-ARRS1 assembly complex
Cucumis sativus L., MapMan bin assignment (PLAZA 5.0)

Identifier: 17.1.2.2.1.11
Parent bin: Protein biosynthesis > ribosome biogenesis > large ribosomal subunit (LSU) > LSU processome > pre-60S ribosomal subunit nuclear assembly
Child terms with annotated genes: Protein biosynthesis > ribosome biogenesis > large ribosomal subunit (LSU) > LSU processome > pre-60S ribosomal subunit nuclear assembly > ARPF2-ARRS1 assembly complex > component ARPF2 (1); Protein biosynthesis > ribosome biogenesis > large ribosomal subunit (LSU) > LSU processome > pre-60S ribosomal subunit nuclear assembly > ARPF2-ARRS1 assembly complex > component ARRS1 (1)

Protein biosynthesis > ribosome biogenesis > large ribosomal subunit (LSU) > LSU processome > pre-60S ribosomal subunit nuclear assembly > ARPF2-ARRS1 assembly complex > component ARPF2 (1):
- CsaV3_3G036840

Protein biosynthesis > ribosome biogenesis > large ribosomal subunit (LSU) > LSU processome > pre-60S ribosomal subunit nuclear assembly > ARPF2-ARRS1 assembly complex > component ARRS1 (1):
CsaV3_1G042300
